Organism: Populus trichocarpa
Source: MapMan bin assignment (PLAZA 5.0)

Regulatory (1):
LOC7486534

MapMan bin: Protein homeostasis > ubiquitin-proteasome system > 26S proteasome > regulation
Identifier: 19.2.5.3
Parent bin: Protein homeostasis > ubiquitin-proteasome system > 26S proteasome
Child terms with annotated genes: Protein homeostasis > ubiquitin-proteasome system > 26S proteasome > regulation > regulatory protein (PTRE1) (1)
